One subsystem of EMBL GEMs Bacillus acidiproducens DSM 23148, a genome-scale metabolic model of Bacillus acidiproducens DSM 23148: 87 reactions and 77 genes.
The model file names no subsystems; reactions are grouped by the subsystem or pathway that their identifiers have in BiGG, VMH, KEGG or MetaCyc, so a group may be only a fragment of its pathway.

1. 2-dehydro-D-gluconate reductase (NADH)
   H+ + NADH + 2-Dehydro-D-gluconate → D-Gluconate + NAD+  (cytosol)
   Genes: WP_018661623.1

2. Gluconokinase, EC 2.7.1.12
   ATP + D-Gluconate → 6-Phospho-D-gluconate + ADP + H+  (cytosol)
   Genes: WP_018664002.1

3. 2-dehydro-D-gluconate reductase (NADPH), EC 1.1.1.215
   H+ + NADPH + 2-Dehydro-D-gluconate → D-Gluconate + NADP+  (cytosol)
   Genes: WP_018661623.1

4. 2hh24dd hydratase
   H2O + 2-Hydroxyhepta-2-4-dienedioate → 2,4-Dihydroxyhept-2-enedioate  (cytosol)

5. 2,4-dihydroxyhept-2-ene-1,7-dioic acid aldolase, EC 4.1.2.52
   2,4-Dihydroxyhept-2-enedioate → Pyruvate + Succinic semialdehyde  (cytosol)

6. Methylisocitrate lyase, EC 4.1.3.30
   Methylisocitrate ⇌ Pyruvate + Succinate  (cytosol)
   Genes: WP_018663106.1

7. N-Acetylneuraminate lyase, EC 4.1.3.3
   N-Acetylneuraminate → N-Acetyl-D-mannosamine + Pyruvate  (cytosol)

8. N-acetyl-D-mannosamine kinase, EC 2.7.1.60
   N-Acetyl-D-mannosamine + ATP → N-Acetyl-D-mannosamine 6-phosphate + ADP + H+  (cytosol)
   Genes: WP_018660841.1 or WP_018664642.1

9. N-acetylmannosamine 6-phosphate epimerase, EC 5.1.3.9
   N-Acetyl-D-mannosamine 6-phosphate ⇌ N-Acetyl-D-glucosamine 6-phosphate  (cytosol)

10. N-acetylglucosamine-6-phosphate deacetylase, EC 3.5.1.25
   N-Acetyl-D-glucosamine 6-phosphate + H2O → Acetate + D-Glucosamine 6-phosphate  (cytosol)
   Genes: WP_018664795.1

11. Glucosamine-6-phosphate deaminase, EC 3.5.99.6
   D-Glucosamine 6-phosphate + H2O → D-Fructose 6-phosphate + Ammonium  (cytosol)
   Genes: WP_018664794.1

12. D-fructose 6-phosphate phosphatase
   D-Fructose 6-phosphate + H2O → D-Fructose + Phosphate  (cytosol)
   Genes: WP_018662304.1

13. Hexokinase (D-fructose:ATP), EC 2.7.1.4
   ATP + D-Fructose → ADP + D-Fructose 6-phosphate + H+  (cytosol)
   Genes: WP_018665474.1

14. Mannitol-1-phosphate 5-dehydrogenase, EC 1.1.1.17
   D-Mannitol 1-phosphate + NAD+ ⇌ D-Fructose 6-phosphate + H+ + NADH  (cytosol)
   Genes: WP_018665389.1

15. Mannose-6-phosphate isomerase, EC 5.3.1.8
   D-Mannose 6-phosphate ⇌ D-Fructose 6-phosphate  (cytosol)
   Genes: WP_018664799.1

16. Xylose isomerase, EC 5.3.1.5
   D-Glucose ⇌ D-Fructose  (cytosol)
   Genes: WP_018661927.1

17. Adenosine hydrolase, EC 3.2.2.8
   Adenosine + H2O → Adenine + D-Ribose  (cytosol)
   Genes: WP_026314471.1

18. Ribokinase, EC 2.7.1.15
   ATP + D-Ribose → ADP + H+ + Alpha-D-Ribose 5-phosphate  (cytosol)
   Genes: WP_018664698.1 or WP_018665386.1

19. Phosphopentomutase, EC 5.4.2, 5.4.2.2, 5.4.2.7
   Alpha-D-Ribose 1-phosphate ⇌ Alpha-D-Ribose 5-phosphate  (cytosol)
   Genes: WP_018662813.1

20. Ribose 5-phosphate phosphatase
   H2O + Alpha-D-Ribose 5-phosphate → Phosphate + D-Ribose  (cytosol)
   Genes: WP_018662304.1

21. Alcohol dehydrogenase (glycerol), EC 1.1.1.72
   D-Glyceraldehyde + H+ + NADH ⇌ Glycerol + NAD+  (cytosol)
   Genes: WP_018662766.1 and WP_018662788.1

22. Glycerol dehydrogenase, EC 1.1.1.6
   Glycerol + NAD+ → Dihydroxyacetone + H+ + NADH  (cytosol)
   Genes: WP_018661931.1 or WP_018665539.1

23. Glycerol kinase, EC 2.7.1.30
   ATP + Glycerol → ADP + Glycerol 3-phosphate + H+  (cytosol)
   Genes: WP_018665197.1

24. Glycerol-3-phosphatase, EC 3.1.3.21
   Glycerol 3-phosphate + H2O → Glycerol + Phosphate  (cytosol)
   Genes: WP_018662304.1

25. Aldehyde dehydrogenase (butanal, NAD)
   Butanal + H2O + NAD+ → Butyrate (n-C4:0) + 2 H+ + NADH  (cytosol)
   Genes: WP_018662214.1

26. Allantoate amidohydrolase, EC 3.5.3.9
   Allantoate + 2 H+ + 2 H2O → CO2 + 2 Ammonium + (-)-Ureidoglycolate  (cytosol)
   Genes: WP_018660684.1 or WP_018664472.1

27. Altronate hydrolase, EC 4.2.1.7
   D-Altronate → 2-Dehydro-3-deoxy-D-gluconate + H2O  (cytosol)
   Genes: WP_018665002.1

28. 2-dehydro-3-deoxygluconokinase, EC 2.7.1.45
   2-Dehydro-3-deoxy-D-gluconate + ATP → 2-Dehydro-3-deoxy-D-gluconate 6-phosphate + ADP + H+  (cytosol)
   Genes: WP_018662026.1 or WP_018664998.1

29. L-fucose isomerase, EC 5.3.1.3
   D Arabinose ⇌ D-Ribulose  (cytosol)
   Genes: WP_018660216.1

30. L-arabinose isomerase, EC 5.3.1.4
   L-Arabinose ⇌ L-Ribulose  (cytosol)
   Genes: WP_018662664.1

31. L-ribulokinase (L-ribulose), EC 2.7.1.16
   ATP + L-Ribulose → ADP + H+ + L-Ribulose 5-phosphate  (cytosol)
   Genes: WP_018662656.1 or WP_018664644.1

32. L-ribulose-phosphate 4-epimerase, EC 5.1.3.4
   L-Ribulose 5-phosphate ⇌ D-Xylulose 5-phosphate  (cytosol)
   Genes: WP_018662662.1

33. Arginine deiminase, EC 3.5.3.6
   L-Arginine + H2O → L-Citrulline + Ammonium  (cytosol)
   Genes: WP_018663885.1

34. 3,5-cyclic-nucleotide phosphodiesterase
   H2O + Cyclic diguanosine monophosphate → H+ + 5-Phosphoguanylyl(3->5)guanosine  (cytosol)
   Genes: WP_018660484.1 or WP_018661233.1 or WP_018663003.1 or WP_018665259.1 or WP_081622782.1

35. Cytidine hydrolase, EC 3.2.2.8
   Cytidine + H2O → Cytosine + D-Ribose  (cytosol)
   Genes: WP_026314471.1

36. Deoxyribokinase, EC 2.7.1.15
   ATP + Deoxyribose → 2-Deoxy-D-ribose 5-phosphate + ADP + H+  (cytosol)
   Genes: WP_018664698.1

37. Deoxyribose-phosphate aldolase, EC 4.1.2.4
   2-Deoxy-D-ribose 5-phosphate → Acetaldehyde + Glyceraldehyde 3-phosphate  (cytosol)
   Genes: WP_018662815.1 or WP_018665404.1

38. Aldehyde dehydrogenase (acetaldehyde, NAD), EC 1.2.1.5
   Acetaldehyde + H2O + NAD+ → Acetate + 2 H+ + NADH  (cytosol)
   Genes: WP_018661901.1 or WP_018662214.1

39. Tagatose-bisphosphate aldolase, EC 4.1.2.40
   D-Tagatose 1,6-biphosphate ⇌ Dihydroxyacetone phosphate + Glyceraldehyde 3-phosphate  (cytosol)
   Genes: WP_018662708.1

40. Alkaline phosphatase, EC 3.1.3.2
   Dihydroxyacetone phosphate + H2O → Dihydroxyacetone + Phosphate  (cytosol)
   Genes: WP_018661307.1

41. Rhamnulose-1-phosphate aldolase, EC 4.1.2.19
   L-Rhamnulose 1-phosphate ⇌ Dihydroxyacetone phosphate + L-Lactaldehyde  (cytosol)
   Genes: WP_018665241.1

42. Lactaldehyde dehydrogenase, EC 1.2.1.22
   H2O + L-Lactaldehyde + NAD+ → 2 H+ + L-Lactate + NADH  (cytosol)
   Genes: WP_018662214.1

43. Lacaldehyde reductase (S-propane-1,2-diol forming), EC 1.1.1.77
   H+ + L-Lactaldehyde + NADH ⇌ (S)-Propane-1,2-diol + NAD+  (cytosol)
   Genes: WP_018665069.1 or WP_018665242.1

44. Phosphopentomutase 2 (deoxyribose), EC 5.4.2.7
   2-Deoxy-D-ribose 1-phosphate ⇌ 2-Deoxy-D-ribose 5-phosphate  (cytosol)
   Genes: WP_018662813.1

45. Beta-fructofuranosidase, EC 3.2.1.26
   H2O + Sucrose 6-phosphate → D-Fructose + D-Glucose 6-phosphate  (cytosol)

46. Fructoselysine phosphate deglycase
   Fructoselysine Phosphate + H2O ⇌ D-Glucose 6-phosphate + L-Lysine  (cytosol)
   Genes: WP_018664869.1

47. Phosphoglucomutase, EC 5.4.2.5
   D-Glucose 1-phosphate ⇌ D-Glucose 6-phosphate  (cytosol)
   Genes: WP_018660846.1 or WP_018665391.1

48. Alpha,alpha-trehalose-phosphate synthase (UDP-forming), EC 2.4.1.15
   D-Glucose 6-phosphate + UDPglucose → H+ + Alpha,alpha'-Trehalose 6-phosphate + UDP  (cytosol)

49. Trehalose-6-phosphate hydrolase, EC 3.2.1.93
   H2O + Alpha,alpha'-Trehalose 6-phosphate → D-Glucose 6-phosphate + D-Glucose  (cytosol)
   Genes: WP_018664772.1 or WP_018664847.1

50. Fructose-1-phosphate kinase, EC 2.7.1.56
   ATP + D-Fructose 1-phosphate → ADP + D-Fructose 1,6-bisphosphate + H+  (cytosol)
   Genes: WP_018660585.1

51. Fructoselysine Kinase
   ATP + Fructoselysine → ADP + Fructoselysine Phosphate + H+  (cytosol)
   Genes: WP_018664870.1

52. A-galactosidase (melibiose), EC 3.2.1.22
   H2O + Melibiose → D-Galactose + D-Glucose  (cytosol)
   Genes: WP_018663529.1

53. Galactokinase, EC 2.7.1.6
   ATP + D-Galactose ⇌ ADP + Alpha-D-Galactose 1-phosphate + H+  (cytosol)

54. UDPglucose--hexose-1-phosphate uridylyltransferase, EC 2.7.7.12
   Alpha-D-Galactose 1-phosphate + UDPglucose ⇌ D-Glucose 1-phosphate + UDPgalactose  (cytosol)

55. UDPglucose 4-epimerase, EC 5.1.3.2
   UDPglucose ⇌ UDPgalactose  (cytosol)
   Genes: WP_018664805.1

56. Galactitol-1-phosphate dehydrogenase, EC 1.1.1.251, 1.1.1.
   Galactitol 1-phosphate + NAD+ ⇌ H+ + NADH + D-Tagatose 6-phosphate  (cytosol)

57. Phosphofructokinase, EC 2.7.1.56
   ATP + D-Tagatose 6-phosphate → ADP + H+ + D-Tagatose 1,6-biphosphate  (cytosol)
   Genes: WP_018662522.1 or WP_018662706.1

58. Glucuronate isomerase (D-galacturonate), EC 5.3.1.12
   D-Galacturonate ⇌ D-Tagaturonate  (cytosol)

59. Tagaturonate reductase, EC 1.1.1.58
   D-Altronate + NAD+ ⇌ H+ + NADH + D-Tagaturonate  (cytosol)
   Genes: WP_018665001.1

60. 3-hydroxyadipyl-CoA dehydrogenase (NAD+), EC 1.1.1.35
   (3S)-3-Hydroxyadipyl-CoA + NAD+ ⇌ H+ + NADH + 3-Oxoadipyl-CoA  (cytosol)
   Genes: WP_018661964.1

61. Hydroxypyruvate reductase (NADH), EC 1.1.1.81
   H+ + Hydroxypyruvate + NADH → (R)-Glycerate + NAD+  (cytosol)
   Genes: WP_018661623.1 or WP_018663071.1

62. Hydroxypyruvate reductase (NADPH), EC 1.1.1.81
   H+ + Hydroxypyruvate + NADPH → (R)-Glycerate + NADP+  (cytosol)
   Genes: WP_018661623.1

63. Mannonate oxidoreductase, EC 1.1.1.57
   D-Mannonate + NAD+ ⇌ D-Fructuronate + H+ + NADH  (cytosol)
   Genes: WP_018664999.1

64. Maltodextrin glucosidase (maltoheptaose), EC 3.2.1.20
   H2O + Maltoheptaose → D-Glucose + Maltohexaose  (cytosol)
   Genes: WP_018664773.1 or WP_018664779.1

65. Maltodextrin glucosidase (maltohexaose), EC 3.2.1.20
   H2O + Maltohexaose → D-Glucose + Maltopentaose  (cytosol)
   Genes: WP_018664773.1 or WP_018664779.1

66. Maltodextrin glucosidase (maltopentaose), EC 3.2.1.74
   H2O + Maltopentaose → D-Glucose + Maltotetraose  (cytosol)
   Genes: WP_018664773.1 or WP_018664779.1

67. Maltodextrin glucosidase (maltotetraose)
   H2O + Maltotetraose → D-Glucose + Maltotriose  (cytosol)
   Genes: WP_018664773.1 or WP_018664779.1

68. Maltodextrin glucosidase (maltotriose), EC 3.2.1.20
   H2O + Maltotriose → D-Glucose + Maltose  (cytosol)
   Genes: WP_018664773.1 or WP_018664779.1

69. Methylmalonyl-CoA decarboxylase, EC 4.1.1.9
   H+ + (S)-Methylmalonyl-CoA → CO2 + Propanoyl-CoA  (cytosol)

70. 2-methylcitrate synthase, EC 2.3.3.5
   H2O + Oxaloacetate + Propanoyl-CoA → 2-Methylcitrate + CoA + H+  (cytosol)
   Genes: WP_018663100.1

71. Phosphate acetyltransferase, EC 2.3.1.8
   Phosphate + Propanoyl-CoA → CoA + Propanoyl phosphate  (cytosol)
   Genes: WP_018661284.1

72. Propionate kinase, EC 2.7.2.15
   ADP + Propanoyl phosphate ⇌ ATP + Propionate (n-C3:0)  (cytosol)
   Genes: WP_018662490.1

73. Acetate-CoA ligase (ADP-forming), EC 6.2.1.13
   ATP + CoA + Propionate (n-C3:0) → ADP + Phosphate + Propanoyl-CoA  (cytosol)
   Genes: WP_018665126.1

74. D-mannonate hydrolyase, EC 4.2.1.8
   D-Mannonate → 2-Dehydro-3-deoxy-D-gluconate + H2O  (cytosol)
   Genes: WP_018665000.1

75. 2-Oxobutanoate formate lyase, EC 2.3.1.54
   2-Oxobutanoate + CoA → Formate + Propanoyl-CoA  (cytosol)
   Genes: WP_018664143.1 and WP_018664145.1

76. Phosphoglycolate phosphatase, EC 3.1.3.18
   2-Phosphoglycolate + H2O → Glycolate + Phosphate  (cytosol)
   Genes: WP_018660846.1 or WP_018665403.1

77. Phosphomannomutase, EC 5.4.2.8
   D-Mannose 1-phosphate ⇌ D-Mannose 6-phosphate  (cytosol)
   Genes: WP_018662057.1

78. Mannose 6-phosphate phosphatase
   H2O + D-Mannose 6-phosphate → D-Mannose + Phosphate  (cytosol)
   Genes: WP_018661824.1 or WP_018662304.1

79. Hexokinase (D-mannose:ATP), EC 2.7.1.7
   ATP + D-Mannose → ADP + H+ + D-Mannose 6-phosphate  (cytosol)

80. L-rhamnose isomerase, EC 5.3.1.14
   L-Rhamnose ⇌ L-Rhamnulose  (cytosol)
   Genes: WP_018665240.1

81. Rhamnulokinase, EC 2.7.1.5
   ATP + L-Rhamnulose → ADP + H+ + L-Rhamnulose 1-phosphate  (cytosol)
   Genes: WP_018665238.1

82. Sucrose hydrolyzing enzyme, EC 3.2.1.48
   H2O + Sucrose → D-Fructose + D-Glucose  (cytosol)
   Genes: WP_018664779.1

83. Taurine dioxygenase, EC 1.14.11.17
   2-Oxoglutarate + O2 + Taurine → Aminoacetaldehyde + CO2 + H+ + Sulfite + Succinate  (cytosol)
   Genes: WP_018664370.1

84. Uridine hydrolase, EC 3.2.2.3
   H2O + Uridine → D-Ribose + Uracil  (cytosol)
   Genes: WP_026314471.1

85. 4-methyl-2-oxopentaoate dehydrogenase (ferredoxin)
   4-Methyl-2-oxopentanoate + CoA + Ferredoxin (oxidized form 4:2) ⇌ CO2 + H+ + Isovaleryl-CoA + Ferredoxin (reduced form 4:2)  (cytosol)

86. Xylose isomerase, EC 5.3.1.5
   D-Xylose ⇌ D-Xylulose  (cytosol)
   Genes: WP_018661927.1

87. Xylulokinase, EC 2.7.1.17
   ATP + D-Xylulose → ADP + H+ + D-Xylulose 5-phosphate  (cytosol)
   Genes: WP_018661924.1

Genes: WP_018661623.1, WP_018665126.1, WP_026314471.1, WP_018664795.1, WP_018662766.1, WP_018662788.1, WP_018661901.1, WP_018662214.1, WP_018661307.1, WP_018660684.1, WP_018664472.1, WP_018665002.1, WP_018660841.1, WP_018664642.1, WP_018660216.1, WP_018662664.1, WP_018663885.1, WP_018660484.1, WP_018661233.1, WP_018663003.1, WP_018665259.1, WP_081622782.1, WP_018662026.1, WP_018664998.1, WP_018664698.1, WP_018662815.1, WP_018665404.1, WP_018662304.1, WP_018660585.1, WP_018664869.1, WP_018664870.1, WP_018664794.1, WP_018663529.1, WP_018661931.1, WP_018665539.1, WP_018665197.1, WP_018664002.1, WP_018661964.1, WP_018665474.1, WP_018663071.1, WP_018665069.1, WP_018665242.1, WP_018665389.1, WP_018664799.1, WP_018664999.1, WP_018663106.1, WP_018663100.1, WP_018664773.1, WP_018664779.1, WP_018661824.1, WP_018665000.1, WP_018664143.1, WP_018664145.1, WP_018662522.1, WP_018662706.1, WP_018660846.1, WP_018665403.1, WP_018665391.1, WP_018662057.1, WP_018662490.1, WP_018662813.1, WP_018661284.1, WP_018665386.1, WP_018662656.1, WP_018664644.1, WP_018662662.1, WP_018665240.1, WP_018665238.1, WP_018665241.1, WP_018665001.1, WP_018664370.1, WP_018662708.1, WP_018664772.1, WP_018664847.1, WP_018664805.1, WP_018661927.1, WP_018661924.1

Subsystem: Alternate Carbon Metabolism